Nitrate reduction (assimilation) in Sanguibacter gelidistatuariae

Class: Nitrogen metabolism. Proteins placed by automatic annotation (unreviewed entries).

Member: assimilatory sulfite reductase (ferredoxin) (EC 1.8.7.1). Genes: SAMN05216410_0861 (A0A1G6HAB3), SAMN05216410_1249 (A0A1G6J6L9)
  hydrogen sulfide + 6 oxidized [2Fe-2S]-[ferredoxin] + 3 H2O = sulfite + 6 reduced [2Fe-2S]-[ferredoxin] + 7 H(+) [RHEA:23132]
